# Cytochrome P450 2C8 (Thromboxane-A synthase, Tbxas1, UniProt P36423)

Organism: Mus musculus
EC: 5.3.99.5

## Reactions catalysed
15(S)-HPETE + Oxygen => 11H-14,15-EETA + Water
11H-14,15-EETA + Oxygen => 11,14,15-THETA + Water
15(S)-HPETE + Oxygen => 15H-11,12-EETA + Water
15H-11,12-EETA + Oxygen => 11,12,15-THETA + Water
Arachidonic acid + Oxygen => 16(R)-HETE + Water
Caffeine + NADH + Oxygen => Theophylline + NAD + Water + Formaldehyde
Caffeine + Oxygen + Water => 1,3,7-Trimethyluric acid + Hydrogen peroxide